RNA biosynthesis > DNA-dependent RNA polymerase (Pol) complexes > Pol I-V shared regulatory components > subunit 12
Punica granatum, MapMan bin assignment (PLAZA 5.0)

Identifier: 15.1.6.10
Parent bin: RNA biosynthesis > DNA-dependent RNA polymerase (Pol) complexes > Pol I-V shared regulatory components

Genes assigned to this bin (1):
- PGR083G0484
